NAD biosynthesis in Flammeovirga MY04

Genome GCF_001682195.2 (Bacteroidota); 7 of 9 orthologous groups present.

- NadB, Aspartate oxidase (COG0029; EC 1.4.3.16): MY04_RS08585 (WP_066208658.1, 525 aa)
- NadA, Quinolinate synthase (COG0379; EC 2.5.1.72): MY04_RS08580 (WP_066208655.1, 330 aa)
- NadC, Nicotinate-nucleotide pyrophosphorylase (COG0157; EC 2.4.2.19): MY04_RS00715 (WP_066204864.1, 285 aa)
- NadD, Nicotinate mononucleotide adenylyltransferase (COG1057; EC 2.7.7.18): MY04_RS16265 (WP_066211322.1, 192 aa)
- NadE, NAD+ synthase (COG0171; EC 6.3.1.5): MY04_RS05015 (WP_066207228.1, 663 aa)
- PncC, Nicotinamide mononucleotide deamidase (COG1546; EC 3.5.1.42): MY04_RS02070 (WP_066205612.1, 416 aa)
- NadR3, Ribosylnicotinamide kinase (COG3172; EC 2.7.1.22): MY04_RS01550 (WP_066205343.1, 175 aa)
Not found in this genome: PncB (COG1488), NadR (COG1056)
